Pathway: Amino sugar and nucleotide sugar metabolism - Bifidobacterium canis SY61
KEGG pathway bfca00520
Organism: Bifidobacterium canis SY61
Derived from the reference map by orthology, which does not show that the pathway is active here.
Only part of this genome's gene assignments is listed here.
Class: Metabolism > Glycan biosynthesis and metabolism

UDP-GlcNAc biosynthesis, prokaryotes, Fru-6P => UDP-GlcNAc (module M00909, complete in this genome):
(1) D-Fructose 6-phosphate => D-Glucosamine 6-phosphate. Reaction R00768.
(2) D-Glucosamine 6-phosphate <=> alpha-D-Glucosamine 1-phosphate. Reaction R02060.
(3) alpha-D-Glucosamine 1-phosphate => N-Acetyl-alpha-D-glucosamine 1-phosphate. Acetyl-CoA + alpha-D-Glucosamine 1-phosphate <=> CoA + N-Acetyl-alpha-D-glucosamine 1-phosphate (R05332, EC 2.3.1.157). Catalysed by bifunctional UDP-N-acetylglucosamine pyrophosphorylase / glucosamine-1-phosphate N-acetyltransferase: glmU (BCSY61_01470).
(4) N-Acetyl-alpha-D-glucosamine 1-phosphate => UDP-N-acetyl-alpha-D-glucosamine. UTP + N-Acetyl-alpha-D-glucosamine 1-phosphate <=> Diphosphate + UDP-N-acetyl-alpha-D-glucosamine (R00416, EC 2.7.7.23). Catalysed by bifunctional UDP-N-acetylglucosamine pyrophosphorylase / glucosamine-1-phosphate N-acetyltransferase: glmU.

UDP-Glc biosynthesis, Glc => UDP-Glc (module M00549, partly present):
(1) alpha-D-Glucose => alpha-D-Glucose 6-phosphate. Polyphosphate + alpha-D-Glucose <=> Polyphosphate + alpha-D-Glucose 6-phosphate (R02189, EC 2.7.1.63). Catalysed by polyphosphate glucokinase: BCSY61_01980.
(2) alpha-D-Glucose 6-phosphate <=> D-Glucose 1-phosphate. D-Glucose 1-phosphate <=> alpha-D-Glucose 6-phosphate (R00959, EC 5.4.2.2). Catalysed by phosphoglucomutase: pgm (BCSY61_04570).
(3) D-Glucose 1-phosphate <=> UDP-glucose. Reaction R00289.

Further reactions:
  UDP-glucose <=> UDP-alpha-D-galactose (R00291, EC 5.1.3.2). Catalysed by UDP-glucose 4-epimerase: galE (BCSY61_04220).
  D-Glucose 1-phosphate <=> ADP-glucose. ATP + D-Glucose 1-phosphate <=> Diphosphate + ADP-glucose (R00948, EC 2.7.7.27). Catalysed by glucose-1-phosphate adenylyltransferase: glgC (BCSY61_16790).

Modules complete in this genome:
  UDP-GlcNAc biosynthesis, prokaryotes, Fru-6P => UDP-GlcNAc (M00909)
  UDP-Galf biosynthesis, UDP-Glc => UDP-Galf (M01004)
